Organism: Nocardia tenerifensis. Proteins placed by automatic annotation (unreviewed entries).

Sub-pathway: L-kynurenine from L-tryptophan
Step 1 of 2: tryptophan 2,3-dioxygenase (EC 1.13.11.11). Genes: kynA (DFR70_109136, A0A318K1A5)
  L-tryptophan + O2 = N-formyl-L-kynurenine [RHEA:24536]

Pathway: L-tryptophan degradation via kynurenine pathway (amino-acid degradation) in Nocardia tenerifensis.
